D-alanine biosynthesis in Mycobacterium paraffinicum

Class: Amino-acid biosynthesis. Proteins placed by automatic annotation (unreviewed entries).

Sub-pathway: D-alanine from L-alanine
Step 1 of 1: alanine racemase (EC 5.1.1.1). Genes: BRW65_27525 (A0A1Q4HEF4)
  L-alanine = D-alanine [RHEA:20249]
